glycolysis IV (plant cytosol)

Organism: Brassica rapa ssp. Pekinensis
Source: ChinesecabbageCyc enzyme list, placed on PMN pathways by enzyme name (computationally predicted pathway/genome database)

Steps:
1. ATP + β-D-fructofuranose 6-phosphate => H+ + ADP + β-D-fructofuranose 1,6-bisphosphate (EC 2.7.1.11; 6PFRUCTPHOS-RXN)
   enzyme: 6-phosphofructokinase, encoded by BRAA03G012880.3.5C, BRAA03G045030.3.5C, BRAA09G056530.3.5C, BRAA05G018240.3.5C, BRAA10G005380.3.5C, BRAA10G014920.3.5C, BRAA06G015450.3.5C, BRAA01G005240.3.5C, BRAA01G008360.3.5C, BRAA01G014720.3.5C, BRAA06G042300.3.5C, BRAA01G017060.3.5C, BRAA01G018370.3.5C, BRAA02G013060.3.5C, BRAA08G010830.3.5C, BRAA08G022380.3.5C
2. β-D-fructofuranose 6-phosphate + diphosphate => H+ + phosphate + β-D-fructofuranose 1,6-bisphosphate (EC 2.7.1.90; 2.7.1.90-RXN)
   enzyme: diphosphate:fructose-6-phosphate 1-phosphotransferase, encoded by BRAA03G042320.3.5C, BRAA09G026920.3.5C, BRAA09G045750.3.5C, BRAA10G008640.3.5C, BRAA06G009660.3.5C, BRAA01G004050.3.5C, BRAA06G016800.3.5C, BRAA01G035700.3.5C, BRAA07G041170.3.5C, BRAA08G020310.3.5C, BRAA02G033950.3.5C, BRAA08G028180.3.5C, BRAA08G031840.3.5C
3. β-D-fructofuranose 1,6-bisphosphate <=> glycerone phosphate + D-glyceraldehyde 3-phosphate (EC 4.1.2.13; F16ALDOLASE-RXN)
   enzyme: fructose-bisphosphate aldolase, encoded by BRAA04G007100.3.5C, BRAA04G016600.3.5C, BRAA09G045970.3.5C, BRAA04G027200.3.5C, BRAA09G057310.3.5C, BRAA10G032480.3.5C, BRAA01G000220.3.5C, BRAA01G017330.3.5C, BRAA06G046000.3.5C, BRAA07G021770.3.5C, BRAA08G023150.3.5C, BRAA02G035630.3.5C
   follows step 1
4. glycerone phosphate <=> D-glyceraldehyde 3-phosphate (EC 5.3.1.1; TRIOSEPISOMERIZATION-RXN)
   enzyme: triose-phosphate isomerase, encoded by BRAA04G004940.3.5C, BRAA04G008440.3.5C, BRAA04G016380.3.5C, BRAA09G048140.3.5C, BRAA09G057450.3.5C, BRAA06G020880.3.5C, BRAA07G022820.3.5C
5. D-glyceraldehyde 3-phosphate + phosphate + NAD+ <=> H+ + 3-phospho-D-glyceroyl phosphate + NADH (EC 1.2.1.12; GAPOXNPHOSPHN-RXN)
   enzyme: glyceraldehyde-3-phosphate dehydrogenase, encoded by BRAA03G031930.3.5C, BRAA09G061970.3.5C, BRAA09G062400.3.5C, BRAA05G043470.3.5C, BRAA06G008970.3.5C, BRAA06G009790.3.5C, BRAA06G012220.3.5C, BRAA06G039530.3.5C, BRAA07G027160.3.5C, BRAA01G044400.3.5C, BRAA08G007500.3.5C, BRAA02G026220.3.5C, BRAA02G038480.3.5C, BRAA02G039840.3.5C, BRAA08G031050.3.5C
   follows step 3
6. 3-phospho-D-glyceroyl phosphate + ADP <=> 3-phospho-D-glycerate + ATP (EC 2.7.2.3; PHOSGLYPHOS-RXN)
   enzyme: phosphoglycerate kinase, encoded by BRAA03G035940.3.5C, BRAA05G035340.3.5C, BRAA07G027150.3.5C, BRAA01G039870.3.5C, BRAA07G043420.3.5C, BRAA02G026270.3.5C
7. D-glyceraldehyde 3-phosphate + NADP+ + H2O => 2 H+ + 3-phospho-D-glycerate + NADPH (EC 1.2.1.9; 1.2.1.9-RXN)
   enzyme: NADP-dependent glyceraldehyde-3-phosphate dehydrogenase, encoded by BRAA04G018840.3.5C, BRAA09G055490.3.5C
   follows step 4
8. 3-phospho-D-glycerate <=> 2-phospho-D-glycerate (EC 5.4.2.12; 3PGAREARR-RXN)
   enzyme: 2,3-bisphosphoglycerate-independent phosphoglycerate mutase, encoded by BRAA05G038750.3.5C, BRAA06G037390.3.5C, BRAA02G030380.3.5C, BRAA02G040890.3.5C, BRAA08G033050.3.5C
   follows step 6
9. 2-phospho-D-glycerate <=> phosphoenolpyruvate + H2O (EC 4.2.1.11; 2PGADEHYDRAT-RXN)
   enzyme: enolase, encoded by BRAA03G018980.3.5C, BRAA04G017150.3.5C, BRAA09G045980.3.5C, BRAA04G027230.3.5C, BRAA05G008660.3.5C, BRAA05G013260.3.5C, BRAA05G014900.3.5C, BRAA10G005930.3.5C, BRAA10G011560.3.5C, BRAA07G039080.3.5C
10. H+ + phosphoenolpyruvate + ADP => pyruvate + ATP (EC 2.7.1.40; PEPDEPHOS-RXN)
   enzyme: pyruvate kinase, encoded by BRAA03G013010.3.5C, BRAA09G008120.3.5C, BRAA03G031910.3.5C, BRAA03G041100.3.5C, BRAA09G025230.3.5C, BRAA04G007030.3.5C, BRAA09G043830.3.5C, BRAA09G046010.3.5C, BRAA09G049450.3.5C, BRAA10G030850.3.5C, BRAA05G023790.3.5C, BRAA10G003960.3.5C, BRAA10G011490.3.5C, BRAA10G014690.3.5C, BRAA05G043410.3.5C, BRAA10G015970.3.5C, BRAA10G020090.3.5C, BRAA06G027410.3.5C, BRAA06G028270.3.5C, BRAA06G033790.3.5C, BRAA07G010450.3.5C, BRAA01G024180.3.5C, BRAA07G016790.3.5C, BRAA07G021810.3.5C, BRAA07G024830.3.5C, BRAA01G032200.3.5C, BRAA07G029040.3.5C, BRAA01G037680.3.5C, BRAA01G037690.3.5C, BRAA01G044470.3.5C, BRAA08G002340.3.5C, BRAA02G015450.3.5C, BRAA02G015460.3.5C, BRAA02G019270.3.5C, BRAA03G003790.3.5C

Genes (121): BRAA03G012880.3.5C, BRAA03G045030.3.5C, BRAA09G056530.3.5C, BRAA05G018240.3.5C, BRAA10G005380.3.5C, BRAA10G014920.3.5C, BRAA06G015450.3.5C, BRAA01G005240.3.5C, BRAA01G008360.3.5C, BRAA01G014720.3.5C, BRAA06G042300.3.5C, BRAA01G017060.3.5C, BRAA01G018370.3.5C, BRAA02G013060.3.5C, BRAA08G010830.3.5C, BRAA08G022380.3.5C, BRAA03G042320.3.5C, BRAA09G026920.3.5C, BRAA09G045750.3.5C, BRAA10G008640.3.5C, BRAA06G009660.3.5C, BRAA01G004050.3.5C, BRAA06G016800.3.5C, BRAA01G035700.3.5C, BRAA07G041170.3.5C, BRAA08G020310.3.5C, BRAA02G033950.3.5C, BRAA08G028180.3.5C, BRAA08G031840.3.5C, BRAA04G007100.3.5C, BRAA04G016600.3.5C, BRAA09G045970.3.5C, BRAA04G027200.3.5C, BRAA09G057310.3.5C, BRAA10G032480.3.5C, BRAA01G000220.3.5C, BRAA01G017330.3.5C, BRAA06G046000.3.5C, BRAA07G021770.3.5C, BRAA08G023150.3.5C, BRAA02G035630.3.5C, BRAA04G004940.3.5C, BRAA04G008440.3.5C, BRAA04G016380.3.5C, BRAA09G048140.3.5C, BRAA09G057450.3.5C, BRAA06G020880.3.5C, BRAA07G022820.3.5C, BRAA03G031930.3.5C, BRAA09G061970.3.5C, BRAA09G062400.3.5C, BRAA05G043470.3.5C, BRAA06G008970.3.5C, BRAA06G009790.3.5C, BRAA06G012220.3.5C, BRAA06G039530.3.5C, BRAA07G027160.3.5C, BRAA01G044400.3.5C, BRAA08G007500.3.5C, BRAA02G026220.3.5C, BRAA02G038480.3.5C, BRAA02G039840.3.5C, BRAA08G031050.3.5C, BRAA03G035940.3.5C, BRAA05G035340.3.5C, BRAA07G027150.3.5C, BRAA01G039870.3.5C, BRAA07G043420.3.5C, BRAA02G026270.3.5C, BRAA04G018840.3.5C, BRAA09G055490.3.5C, BRAA05G038750.3.5C, BRAA06G037390.3.5C, BRAA02G030380.3.5C, BRAA02G040890.3.5C, BRAA08G033050.3.5C, BRAA03G018980.3.5C, BRAA04G017150.3.5C, BRAA09G045980.3.5C, BRAA04G027230.3.5C, BRAA05G008660.3.5C, BRAA05G013260.3.5C, BRAA05G014900.3.5C, BRAA10G005930.3.5C, BRAA10G011560.3.5C, BRAA07G039080.3.5C, BRAA03G013010.3.5C, BRAA09G008120.3.5C, BRAA03G031910.3.5C, BRAA03G041100.3.5C, BRAA09G025230.3.5C, BRAA04G007030.3.5C, BRAA09G043830.3.5C, BRAA09G046010.3.5C, BRAA09G049450.3.5C, BRAA10G030850.3.5C, BRAA05G023790.3.5C, BRAA10G003960.3.5C, BRAA10G011490.3.5C, BRAA10G014690.3.5C, BRAA05G043410.3.5C, BRAA10G015970.3.5C, BRAA10G020090.3.5C, BRAA06G027410.3.5C, BRAA06G028270.3.5C, BRAA06G033790.3.5C, BRAA07G010450.3.5C, BRAA01G024180.3.5C, BRAA07G016790.3.5C, BRAA07G021810.3.5C, BRAA07G024830.3.5C, BRAA01G032200.3.5C, BRAA07G029040.3.5C, BRAA01G037680.3.5C, BRAA01G037690.3.5C, BRAA01G044470.3.5C, BRAA08G002340.3.5C, BRAA02G015450.3.5C, BRAA02G015460.3.5C, BRAA02G019270.3.5C, BRAA03G003790.3.5C

Identifier: PWY-1042
Synonyms: glycolysis 4
Pathway class: Glycolysis
Part of: superpathway of cytosolic glycolysis (plants), pyruvate dehydrogenase and TCA cycle
Linked pathways: β-D-fructofuranose 6-phosphate -> sucrose degradation III (sucrose invertase)
Evidence in the reference record: computational

Summary (from the reference record of this pathway):
General Background Glycolysis, which was first studied as a pathway for the utilization of glucose, is one of the components of central metabolism, the other two being the pentose phosphate pathway and the TCA cycle II (plants and fungi). As such, its functioning is essential under all conditions of growth because it produces six (β-D-glucose 6-phosphate, β-D-fructofuranose 6-phosphate, glycerone phosphate, 3-phospho-D-glycerate, phosphoenolpyruvate, and pyruvate) of the 13 precursor metabolites that are the starting materials for the biosynthesis of building blocks for macromolecules and other needed small molecules. Glycolysis can be found, if at least in part, in all organisms. Glycolysis has evolved as a catabolic anaerobic pathway that fulfills two essential functions: i) it oxidizes hexoses to generate ATP, reductants and pyruvate, and ii) it is an amphibolic pathway (pathway that involves both catabolism and anabolism) because it can reversibly produce hexoses from various low-molecular weight molecules. Because various degradation pathways feed into glycolysis at many different points, glycolysis or portions of it run in the forward or reverse direction, depending on the carbon source being utilized, in order to satisfy the cell's need for precursor metabolites. This switching of direction is possible because all but two of the enzymatic reactions comprising glycolysis are reversible, and the conversions catalyzed by the two exceptions are rendered functionally reversible by other enzymes (fructose-1,6-bisphosphatase I and phosphoenolpyruvate synthetase) that catalyze different irreversible reactions flowing in the opposite direction. About This Pathway In plants, glycolysis is the predominant pathway fueling respiration (see TCA cycle I (prokaryotic)) because, unlike animal mitochondria, plant mitochondria rarely respire fatty acids. In plants, this pathway occurs in two different subcellular locations: the cytosol and plastids, which are the sites of sucrose degradation III (sucrose invertase) and starch degradation I, respectively. Whereas the plastidic glycolysis pathway (see glycolysis I (from glucose 6-phosphate)) is identical to the conventional microbial glycolysis, the cytosolic pathway (i.e. this pathway) is slightly modified. These pathways can interact with one another though the action of highly selective transporters present in the inner plastid envelope. In chloroplasts in the dark, as well as in plastids of non-photosynthetic tissues, the primary function of glycolysis I (from glucose 6-phosphate) is the degradation of starch to generate carbon skeletons, reductants and ATP for anabolic pathways such as that of fatty acid biosynthesis initiation I via pyruvate decarboxylation to acetyl CoA. In the cytosol, the same products are generated from the degradation of sucrose. In the cytosol, there are two alternative reactions to the plastidic pathway: EC 2.7.1.90 and EC 1.2.1.9. The former represents an alternative to EC 2.7.1.11; this reaction utilizes diphosphate rather than ATP to convert β-D-fructofuranose 6-phosphate to β-D-fructofuranose 1,6-bisphosphate. The plant cytosol lacks soluble inorganic alkaline pyrophosphatases (PPiases) and, consequently, contains higher concentrations of diphosphate (up to 0.3 mM ). It has been proposed that the utilization of pyrophosphate rather than that of ATP in glycolysis is favored under nutritional Pi deprivation or oxygen deficiency [PMID 15012287]. The latter reaction, EC 1.2.1.9, provides a bypass between D-glyceraldehyde 3-phosphate and 3-phospho-D-glycerate, which allows for their conversion without phosphorylation by a non-phosphorylating glyceraldehyde 3-P dehydrogenase [PMID 15012287, 16927206]. This reaction produces NADPH but not ATP.
